AMP biosynthesis via de novo pathway in Cryobacterium arcticum

Class: Purine metabolism. Proteins placed by automatic annotation (unreviewed entries).

Sub-pathway: AMP from IMP
Step 1 of 2: adenylosuccinate synthase (EC 6.3.4.4). Genes: purA (PA27867_3243, A0A1B1BP74), purA (CTB96_01590, A0A318A2P8)
  IMP + L-aspartate + GTP = N(6)-(1,2-dicarboxyethyl)-AMP + GDP + phosphate + 2 H(+) [RHEA:15753]
